Organism: Ananas comosus
Source: MapMan bin assignment (PLAZA 5.0)

Genes assigned to this bin (3):
- Aco008572
- LOC109718144 (allene oxide synthase 4-like)
- LOC109720968 (allene oxide synthase 2-like)

MapMan bin: Phytohormone action > jasmonic acid > biosynthesis > allene oxidase synthase (AOS)
Identifier: 11.7.1.3
Parent bin: Phytohormone action > jasmonic acid > biosynthesis
